Bacterial secretion system - Rhodococcus globerulus
KEGG pathway rgo03070
Organism: Rhodococcus globerulus (Prokaryotes > Bacteria > Actinomycetota > Rhodococcus)
Derived from the reference map by orthology, which does not show that the pathway is active here.
Class: Environmental Information Processing > Membrane transport

Genes
secD (KYT97_02410): protein translocase subunit SecD [K03072]
secF (KYT97_02415): protein translocase subunit SecF [K03074]
secE (KYT97_10010): preprotein translocase subunit SecE [K03073]
secG (KYT97_03315): preprotein translocase subunit SecG [K03075]
secY (KYT97_09205): preprotein translocase subunit SecY [K03076]
yajC (KYT97_02405): preprotein translocase subunit YajC [K03210]
yidC (KYT97_19455): membrane protein insertase YidC [K03217]
yidC (KYT97_30640): membrane protein insertase YidC [K03217]
secA (KYT97_07695): preprotein translocase subunit SecA [K03070; EC 7.4.2.8]
ftsY (KYT97_00135): signal recognition particle-docking protein FtsY [K03110]
ffh (KYT97_00155): signal recognition particle protein [K03106; EC 3.6.5.4]
tatA (KYT97_04510): Sec-independent protein translocase subunit TatA [K03116]
tatA (KYT97_12100): Sec-independent protein translocase subunit TatA [K03116]
tatB (KYT97_27905): Sec-independent protein translocase protein TatB [K03117]
tatC (KYT97_04505): twin-arginine translocase subunit TatC [K03118]
